Organism: Petunia axillaris
Source: MapMan bin assignment (PLAZA 5.0)

Genes assigned to this bin (1):
- Peaxi162Scf00047g01619

MapMan bin: Cellular respiration > oxidative phosphorylation > NADH dehydrogenase complex > non-core modules > alpha subcomplex > component NDUFA13
Identifier: 2.4.1.4.1.10
Parent bin: Cellular respiration > oxidative phosphorylation > NADH dehydrogenase complex > non-core modules > alpha subcomplex
